L-methionine biosynthesis via de novo pathway in Mycolicibacterium parafortuitum

Class: Amino-acid biosynthesis. Proteins placed by automatic annotation (unreviewed entries).

Sub-pathway: L-homocysteine from O-succinyl-L-homoserine
Step 1 of 1. Genes: metZ (MPP7335_01523, A0A375YF82)
  O-succinyl-L-homoserine + hydrogen sulfide = L-homocysteine + succinate [RHEA:27826]

Sub-pathway: L-homoserine from L-aspartate
Step 1 of 3: aspartate kinase (EC 2.7.2.4). Genes: MPP7335_00440 (A0A375YC60)
  L-aspartate + ATP = 4-phospho-L-aspartate + ADP [RHEA:23776]
Step 2 of 3: aspartate-semialdehyde dehydrogenase (EC 1.2.1.11). Genes: asd (MPP7335_00439, A0A375YC84)
  L-aspartate 4-semialdehyde + phosphate + NADP(+) = 4-phospho-L-aspartate + NADPH + H(+) [RHEA:24284]
Step 3 of 3: homoserine dehydrogenase (EC 1.1.1.3). Genes: MPP7335_05126 (A0A375YQA6)
  L-homoserine + NAD(+) = L-aspartate 4-semialdehyde + NADH + H(+) [RHEA:15757]
  L-homoserine + NADP(+) = L-aspartate 4-semialdehyde + NADPH + H(+) [RHEA:15761]

Sub-pathway: L-methionine from L-homocysteine (MetH route)
Step 1 of 1: methionine synthase (EC 2.1.1.13). Genes: MPP7335_04441 (A0A375YNF6)
  (6S)-5-methyl-5,6,7,8-tetrahydrofolate + L-homocysteine = (6S)-5,6,7,8-tetrahydrofolate + L-methionine [RHEA:11172]

Sub-pathway: O-acetyl-L-homoserine from L-homoserine
Step 1 of 1: homoserine O-acetyltransferase (EC 2.3.1.31). Genes: metXA (MPP7335_02250, A0A375YHB9)
  L-homoserine + acetyl-CoA = O-acetyl-L-homoserine + CoA [RHEA:13701]
